Organism: Candidatus Sulfurimonas baltica. Proteins placed by automatic annotation (unreviewed entries).

Other members. Genes: nifN (HUE88_05480, A0A7S7LX84), nifB (HUE88_05815, A0A7S7LZ25)

Pathway: Fe-Mo cofactor biosynthesis (cofactor biosynthesis) in Candidatus Sulfurimonas baltica.
